Organism: Paranoxybacillus vitaminiphilus. Proteins placed by automatic annotation (unreviewed entries).

Sub-pathway: L-glutamate 5-semialdehyde from L-glutamate
Step 1 of 2: glutamate 5-kinase (EC 2.7.2.11). Genes: proB (B0I26_10214, A0A327YQR0)
  L-glutamate + ATP = L-glutamyl 5-phosphate + ADP [RHEA:14877]
Step 2 of 2: glutamate-5-semialdehyde dehydrogenase (EC 1.2.1.41). Genes: proA (B0I26_10215, A0A327YP08)
  L-glutamate 5-semialdehyde + phosphate + NADP(+) = L-glutamyl 5-phosphate + NADPH + H(+) [RHEA:19541]

Sub-pathway: L-glutamate 5-semialdehyde from L-ornithine
Step 1 of 1: ornithine aminotransferase (EC 2.6.1.13). Genes: rocD (B0I26_106158, A0A327YF96)
  a 2-oxocarboxylate + L-ornithine = L-glutamate 5-semialdehyde + an L-alpha-amino acid [RHEA:13877]

Sub-pathway: L-proline from L-glutamate 5-semialdehyde
Step 1 of 1: pyrroline-5-carboxylate reductase (EC 1.5.1.2). Genes: proC (B0I26_102260, A0A327YMU1), proC (B0I26_102453, A0A327YNB6)
  L-proline + NADP(+) = (S)-1-pyrroline-5-carboxylate + NADPH + 2 H(+) [RHEA:14109]
  L-proline + NAD(+) = (S)-1-pyrroline-5-carboxylate + NADH + 2 H(+) [RHEA:14105]

Pathway: L-proline biosynthesis (amino-acid biosynthesis) in Paranoxybacillus vitaminiphilus.
